Pathway: Glycolysis / Gluconeogenesis - Psychrobacter raelei
KEGG pathway prae00010
Organism: Psychrobacter raelei (Prokaryotes > Bacteria > other Gammaproteobacteria > Psychrobacter)
The steps and any description are KEGG's general ones. This genome's genes are matched to them by orthology.
Only part of this genome's gene assignments is listed here.
Class: Metabolism > Carbohydrate metabolism

[Glycolysis, core module involving three-carbon compounds (module M00002, partly present)]
Step 1: Glycerone phosphate <=> D-Glyceraldehyde 3-phosphate. D-Glyceraldehyde 3-phosphate <=> Glycerone phosphate (R01015, EC 5.3.1.1). Catalysed by triosephosphate isomerase (TIM): tpiA (MN210_01015).
Step 2: D-Glyceraldehyde 3-phosphate <=> 3-Phospho-D-glyceroyl phosphate. D-Glyceraldehyde 3-phosphate + Orthophosphate + NAD+ <=> 3-Phospho-D-glyceroyl phosphate + NADH + H+ (R01061, EC 1.2.1.12). Catalysed by glyceraldehyde 3-phosphate dehydrogenase (phosphorylating): MN210_10620.
Step 3: 3-Phospho-D-glyceroyl phosphate <=> 3-Phospho-D-glycerate. Reaction R01512.
Step 4: 3-Phospho-D-glycerate <=> 2-Phospho-D-glycerate. 2-Phospho-D-glycerate <=> 3-Phospho-D-glycerate (R01518, EC 5.4.2.12). Catalysed by 2,3-bisphosphoglycerate-independent phosphoglycerate mutase: gpmI (MN210_09315).
Step 5: 2-Phospho-D-glycerate <=> Phosphoenolpyruvate. 2-Phospho-D-glycerate <=> Phosphoenolpyruvate + H2O (R00658, EC 4.2.1.11). Catalysed by enolase 1/2/3: eno (MN210_11335).
Step 6: Phosphoenolpyruvate => Pyruvate. Reaction R00200.

[Further reactions]
* alpha-D-Glucose 6-phosphate <=> D-Fructose 6-phosphate (R13199, EC 5.3.1.9). Catalysed by glucose-6-phosphate isomerase: pgi (MN210_01830).
* Pyruvate + Thiamin diphosphate => 2-(alpha-Hydroxyethyl)thiamine diphosphate. Pyruvate + Thiamin diphosphate <=> 2-(alpha-Hydroxyethyl)thiamine diphosphate + CO2 (R00014, EC 1.2.4.1). Catalysed by pyruvate dehydrogenase E1 component: aceE (MN210_09170).
* 2-(alpha-Hydroxyethyl)thiamine diphosphate + Enzyme N6-(lipoyl)lysine <=> [Dihydrolipoyllysine-residue acetyltransferase] S-acetyldihydrolipoyllysine + Thiamin diphosphate (R03270, EC 1.2.4.1). Catalysed by pyruvate dehydrogenase E1 component: aceE.
* [Dihydrolipoyllysine-residue acetyltransferase] S-acetyldihydrolipoyllysine <=> Acetyl-CoA + Enzyme N6-(dihydrolipoyl)lysine. Acetyl-CoA + Enzyme N6-(dihydrolipoyl)lysine <=> CoA + [Dihydrolipoyllysine-residue acetyltransferase] S-acetyldihydrolipoyllysine (R02569, EC 2.3.1.12). Catalysed by pyruvate dehydrogenase E2 component (dihydrolipoyllysine-residue acetyltransferase): MN210_09165.
* alpha-D-Glucose 6-phosphate <=> beta-D-Glucose 6-phosphate (R02739, EC 5.3.1.9). Catalysed by glucose-6-phosphate isomerase: pgi.
* alpha-D-Glucose 6-phosphate <=> beta-D-Fructose 6-phosphate (R02740, EC 5.3.1.9). Catalysed by glucose-6-phosphate isomerase: pgi.
* Pyruvate <=> Phosphoenolpyruvate. ATP + Pyruvate + H2O <=> AMP + Phosphoenolpyruvate + Orthophosphate (R00199, EC 2.7.9.2). Catalysed by pyruvate, water dikinase: ppsA (MN210_06415).
* Acetaldehyde <=> Acetate. Acetaldehyde + NADP+ + H2O <=> Acetate + NADPH + H+ (R00711, EC 1.2.1.-). Catalysed by aldehyde dehydrogenase: adh (MN210_07855).
